Homologous recombination - Thalassospira xiamenensis
KEGG pathway txi03440
Organism: Thalassospira xiamenensis (Prokaryotes > Bacteria > Alphaproteobacteria > Thalassospira)
Projected from a reference pathway through KEGG orthologs, so not all of it need apply to this organism.
Class: Genetic Information Processing > Replication and repair

[Genes]
TH3_08065: single-stranded-DNA-specific exonuclease recJ [K07462; EC 3.1.-.-]
TH3_09700: ssDNA-binding protein [K03111]
TH3_00015: DNA replication and repair protein [K03629]
recO (TH3_10180): DNA repair protein RecO [K03584]
TH3_00475: recombination protein RecR [K06187]
TH3_04025: recombinase A [K03553]
TH3_19615: DNA polymerase I [K02335; EC 2.7.7.7]
ruvA (TH3_07130): Holliday junction DNA helicase RuvA [K03550]
ruvB (TH3_07135): Holliday junction DNA helicase RuvB [K03551; EC 5.6.2.4]
ruvC (TH3_07125): Holliday junction resolvase [K01159; EC 3.1.21.10]
TH3_09740: ATP-dependent DNA helicase RecG [K03655; EC 5.6.2.4]
TH3_21533: RecD/TraA family helicase [K03581; EC 3.1.11.5]
TH3_10520: DNA polymerase III subunit alpha [K02337; EC 2.7.7.7]
TH3_00010: DNA polymerase III subunit beta [K02338; EC 2.7.7.7]
TH3_00485: DNA polymerase III subunits gamma and tau [K02343; EC 2.7.7.7]
holA (TH3_19940): DNA polymerase III subunit delta [K02340; EC 2.7.7.7]
TH3_09820: DNA polymerase III subunit delta' [K02341; EC 2.7.7.7]
TH3_20030: DNA polymerase III subunit epsilon [K02342; EC 2.7.7.7]
TH3_16085: Exonuclease RNase T and DNA polymerase III [K02342; EC 2.7.7.7]
TH3_21228: exonuclease RNase T and DNA polymerase III [K02342; EC 2.7.7.7]
TH3_06330: DNA polymerase III subunit chi [K02339; EC 2.7.7.7]
TH3_01395: primosome assembly protein PriA [K04066; EC 5.6.2.4]
